Organism: Eucalyptus grandis
Source: MapMan bin assignment (PLAZA 5.0)

Genes assigned to this bin (1):
- LOC104450150 (trafficking protein particle complex II-specific subunit 130 homolog)

MapMan bin: Vesicle trafficking > post-Golgi trafficking > vesicle tethering > TRAPP-II complex-specific components > component TRS130/CLUB
Identifier: 22.3.4.6.2
Parent bin: Vesicle trafficking > post-Golgi trafficking > vesicle tethering > TRAPP-II complex-specific components
